EMBL GEMs Maribacter forsetii DSM 18668: Glycerophospholipid metabolism
Organism: Maribacter forsetii DSM 18668
108 reactions and 12 genes.
The model file names no subsystems; reactions are grouped by the subsystem or pathway that their identifiers have in BiGG, VMH, KEGG or MetaCyc, so a group may be only a fragment of its pathway.

- 2-Acyl-sn-glycero-3-phosphoglycerol (n-C12:0) + ATP + Dodecanoate (n-C12:0) → AMP + Phosphatidylglycerol (didodecanoyl, n-C12:0) + Diphosphate in the cytosol. 2-acyl-glycerophospho-glycerol acyltransferase (n-C12:0), no gene assigned.
- 2-Acyl-sn-glycero-3-phosphoglycerol (n-C14:0) + ATP + Tetradecanoate (n-C14:0) → AMP + Phosphatidylglycerol (ditetradecanoyl, n-C14:0) + Diphosphate in the cytosol. 2-acyl-glycerophospho-glycerol acyltransferase (n-C14:0), no gene assigned.
- 2-Acyl-sn-glycero-3-phosphoglycerol (n-C14:1) + ATP + Tetradecenoate (n-C14:1) → AMP + Phosphatidylglycerol (ditetradec-7-enoyl, n-C14:1) + Diphosphate in the cytosol. 2-acyl-glycerophospho-glycerol acyltransferase (n-C14:1), no gene assigned.
- 2-Acyl-sn-glycero-3-phosphoglycerol (n-C16:1) + ATP + Hexadecenoate (n-C16:1) → AMP + Phosphatidylglycerol (dihexadec-9-enoyl, n-C16:1) + Diphosphate in the cytosol. 2-acyl-glycerophospho-glycerol acyltransferase (n-C16:1), no gene assigned.
- 2-Acyl-sn-glycero-3-phosphoglycerol (n-C18:0) + ATP + Octadecanoate (n-C18:0) → AMP + Phosphatidylglycerol (dioctadecanoyl, n-C18:0) + Diphosphate in the cytosol. 2-acyl-glycerophospho-glycerol acyltransferase (n-C18:0), no gene assigned.
- 2-Acyl-sn-glycero-3-phosphoglycerol (n-C18:1) + ATP + Octadecenoate (n-C18:1) → AMP + Phosphatidylglycerol (dioctadec-11-enoyl, n-C18:1) + Diphosphate in the cytosol. 2-acyl-glycerophospho-glycerol acyltransferase (n-C18:1), no gene assigned.
- Sn-Glycero-3-phosphoethanolamine + H2O → Ethanolamine + Glycerol 3-phosphate + H+ in the cytosol. Glycerophosphodiester phosphodiesterase (Glycerophosphoethanolamine) (EC 3.1.4.46), encoded by WP_084684728.1.
- Dodecanoyl-ACP (n-C12:0ACP) + Glycerol 3-phosphate → 1-dodecanoyl-sn-glycerol 3-phosphate + Acyl carrier protein in the cytosol. Glycerol-3-phosphate acyltransferase (C12:0) (EC 2.3.1.15), no gene assigned.
- 1-dodecanoyl-sn-glycerol 3-phosphate + Dodecanoyl-ACP (n-C12:0ACP) → Acyl carrier protein + 1,2-didodecanoyl-sn-glycerol 3-phosphate in the cytosol. 1-tetradecanoyl-sn-glycerol 3-phosphate O-acyltransferase (n-C12:0) (EC 2.3.1.51), encoded by WP_036151053.1 or WP_051941732.1.
- CTP + H+ + 1,2-didodecanoyl-sn-glycerol 3-phosphate → CDP-1,2-didodecanoylglycerol + Diphosphate in the cytosol. CDP-diacylglycerol synthetase (n-C12:0) (EC 2.7.7.41), encoded by WP_036153411.1.
- CDP-1,2-didodecanoylglycerol + Glycerol 3-phosphate → CMP + H+ + Phosphatidylglycerophosphate (didodecanoyl, n-C12:0) in the cytosol. Phosphatidylglycerol synthase (n-C12:0) (EC 2.7.8.5), no gene assigned.
- CDP-1,2-didodecanoylglycerol + L-Serine → CMP + H+ + Phosphatidylserine (didodecanoyl, n-C12:0) in the cytosol. Phosphatidylserine syntase (n-C12:0) (EC 2.7.8.8), encoded by WP_036153047.1.
- H+ + Phosphatidylserine (didodecanoyl, n-C12:0) → CO2 + Phosphatidylethanolamine (didodecanoyl, n-C12:0) in the cytosol. Phosphatidylserine decarboxylase (n-C12:0) (EC 4.1.1.65), encoded by WP_036156016.1.
- Glycerol 3-phosphate + Myristoyl-ACP (n-C14:0ACP) → 1-tetradecanoyl-sn-glycerol 3-phosphate + Acyl carrier protein in the cytosol. Glycerol-3-phosphate acyltransferase (C14:0) (EC 2.3.1.15), no gene assigned.
- 1-tetradecanoyl-sn-glycerol 3-phosphate + Myristoyl-ACP (n-C14:0ACP) → Acyl carrier protein + 1,2-ditetradecanoyl-sn-glycerol 3-phosphate in the cytosol. 1-tetradecanoyl-sn-glycerol 3-phosphate O-acyltransferase (n-C14:0) (EC 2.3.1.51), encoded by WP_036151053.1 or WP_051941732.1.
- CTP + H+ + 1,2-ditetradecanoyl-sn-glycerol 3-phosphate → CDP-1,2-ditetradecanoylglycerol + Diphosphate in the cytosol. CDP-diacylglycerol synthetase (n-C14:0) (EC 2.7.7.41), encoded by WP_036153411.1.
- CDP-1,2-ditetradecanoylglycerol + Glycerol 3-phosphate → CMP + H+ + Phosphatidylglycerophosphate (ditetradecanoyl, n-C14:0) in the cytosol. Phosphatidylglycerol synthase (n-C14:0), no gene assigned.
- CDP-1,2-ditetradecanoylglycerol + L-Serine → CMP + H+ + Phosphatidylserine (ditetradecanoyl, n-C14:0) in the cytosol. Phosphatidylserine syntase (n-C14:0), encoded by WP_036153047.1.
- H+ + Phosphatidylserine (ditetradecanoyl, n-C14:0) → CO2 + Phosphatidylethanolamine (ditetradecanoyl, n-C14:0) in the cytosol. Phosphatidylserine decarboxylase (n-C14:0), encoded by WP_036156016.1.
- Glycerol 3-phosphate + Cis-tetradec-7-enoyl-[acyl-carrier protein] (n-C14:1) → 1-tetradec-7-enoyl-sn-glycerol 3-phosphate + Acyl carrier protein in the cytosol. Glycerol-3-phosphate acyltransferase (C14:1) (EC 2.3.1.15), no gene assigned.
- 1-tetradec-7-enoyl-sn-glycerol 3-phosphate + Cis-tetradec-7-enoyl-[acyl-carrier protein] (n-C14:1) → Acyl carrier protein + 1,2-ditetradec-7-enoyl-sn-glycerol 3-phosphate in the cytosol. 1-tetradec-7-enoyl-sn-glycerol 3-phosphate O-acyltransferase (n-C14:1) (EC 2.3.1.51), encoded by WP_051941732.1.
- CTP + H+ + 1,2-ditetradec-7-enoyl-sn-glycerol 3-phosphate → CDP-1,2-ditetradec-7-enoylglycerol + Diphosphate in the cytosol. CDP-diacylglycerol synthetase (n-C14:1) (EC 2.7.7.41), no gene assigned.
- CDP-1,2-ditetradec-7-enoylglycerol + Glycerol 3-phosphate → CMP + H+ + Phosphatidylglycerophosphate (ditetradec-7-enoyl, n-C14:1) in the cytosol. Phosphatidylglycerol synthase (n-C14:1), no gene assigned.
- CDP-1,2-ditetradec-7-enoylglycerol + L-Serine → CMP + H+ + Phosphatidylserine (ditetradec-7-enoyl, n-C14:1) in the cytosol. Phosphatidylserine syntase (n-C14:1), no gene assigned.
- H+ + Phosphatidylserine (ditetradec-7-enoyl, n-C14:1) → CO2 + Phosphatidylethanolamine (ditetradec-7-enoyl, n-C14:1) in the cytosol. Phosphatidylserine decarboxylase (n-C14:1), encoded by WP_036156016.1.
- Glycerol 3-phosphate + Palmitoyl-ACP (n-C16:0ACP) → 1-hexadecanoyl-sn-glycerol 3-phosphate + Acyl carrier protein in the cytosol. Glycerol-3-phosphate acyltransferase (C16:0) (EC 2.3.1.15), no gene assigned.
- 1-hexadecanoyl-sn-glycerol 3-phosphate + Palmitoyl-ACP (n-C16:0ACP) → Acyl carrier protein + 1,2-dihexadecanoyl-sn-glycerol 3-phosphate in the cytosol. 1-hexadecanoyl-sn-glycerol 3-phosphate O-acyltransferase (n-C16:0) (EC 2.3.1.51), encoded by WP_036151053.1 or WP_036151227.1 or WP_051941732.1.
- CTP + H+ + 1,2-dihexadecanoyl-sn-glycerol 3-phosphate → CDP-1,2-dihexadecanoylglycerol + Diphosphate in the cytosol. CDP-diacylglycerol synthetase (n-C16:0) (EC 2.7.7.41), encoded by WP_036153411.1.
- CDP-1,2-dihexadecanoylglycerol + Glycerol 3-phosphate → CMP + H+ + Phosphatidylglycerophosphate (dihexadecanoyl, n-C16:0) in the cytosol. Phosphatidylglycerol synthase (n-C16:0) (EC 2.7.8.5), no gene assigned.
- H2O + Phosphatidylglycerophosphate (dihexadecanoyl, n-C16:0) → Phosphatidylglycerol (dihexadecanoyl, n-C16:0) + Phosphate in the cytosol. Phosphatidylglycerol phosphate phosphatase (n-C16:0) (EC 3.1.3.27), no gene assigned.
- CDP-1,2-dihexadecanoylglycerol + L-Serine → CMP + H+ + Phosphatidylserine (dihexadecanoyl, n-C16:0) in the cytosol. Phosphatidylserine syntase (n-C16:0) (EC 2.7.8.8), encoded by WP_036153047.1.
- H+ + Phosphatidylserine (dihexadecanoyl, n-C16:0) → CO2 + Phosphatidylethanolamine (dihexadecanoyl, n-C16:0) in the cytosol. Phosphatidylserine decarboxylase (n-C16:0) (EC 4.1.1.65), encoded by WP_036156016.1.
- Glycerol 3-phosphate + Cis-hexadec-9-enoyl-[acyl-carrier protein] (n-C16:1) → 1-hexadec-9-enoyl-sn-glycerol 3-phosphate + Acyl carrier protein in the cytosol. Glycerol-3-phosphate acyltransferase (C16:1) (EC 2.3.1.15), no gene assigned.
- 1-hexadec-9-enoyl-sn-glycerol 3-phosphate + Cis-hexadec-9-enoyl-[acyl-carrier protein] (n-C16:1) → Acyl carrier protein + 1,2-dihexadec-9-enoyl-sn-glycerol 3-phosphate in the cytosol. 1-hexadec-7-enoyl-sn-glycerol 3-phosphate O-acyltransferase (n-C16:1) (EC 2.3.1.51), encoded by WP_036151053.1 or WP_051941732.1.
- CTP + H+ + 1,2-dihexadec-9-enoyl-sn-glycerol 3-phosphate → CDP-1,2-dihexadec-9-enoylglycerol + Diphosphate in the cytosol. CDP-diacylglycerol synthetase (n-C16:1) (EC 2.7.7.41), encoded by WP_036153411.1.
- CDP-1,2-dihexadec-9-enoylglycerol + Glycerol 3-phosphate → CMP + H+ + Phosphatidylglycerophosphate (dihexadec-9-enoyl, n-C16:1) in the cytosol. Phosphatidylglycerol synthase (n-C16:1) (EC 2.7.8.5), no gene assigned.
- CDP-1,2-dihexadec-9-enoylglycerol + L-Serine → CMP + H+ + Phosphatidylserine (dihexadec-9-enoyl, n-C16:1) in the cytosol. Phosphatidylserine syntase (n-C16:1) (EC 2.7.8.8), encoded by WP_036153047.1.
- H+ + Phosphatidylserine (dihexadec-9-enoyl, n-C16:1) → CO2 + Phosphatidylethanolamine (dihexadec-9enoyl, n-C16:1) in the cytosol. Phosphatidylserine decarboxylase (n-C16:1) (EC 4.1.1.65), encoded by WP_036156016.1.
- Glycerol 3-phosphate + Octadecanoyl-ACP (n-C18:0ACP) → 1-octadecanoyl-sn-glycerol 3-phosphate + Acyl carrier protein in the cytosol. Glycerol-3-phosphate acyltransferase (C18:0) (EC 2.3.1.15), no gene assigned.
- 1-octadecanoyl-sn-glycerol 3-phosphate + Octadecanoyl-ACP (n-C18:0ACP) → Acyl carrier protein + 1,2-dioctadecanoyl-sn-glycerol 3-phosphate in the cytosol. 1-octadecanoyl-sn-glycerol 3-phosphate O-acyltransferase (n-C18:0) (EC 2.3.1.51), encoded by WP_036151053.1 or WP_051941732.1.
- CTP + H+ + 1,2-dioctadecanoyl-sn-glycerol 3-phosphate → CDP-1,2-dioctadecanoylglycerol + Diphosphate in the cytosol. CDP-diacylglycerol synthetase (n-C18:0) (EC 2.7.7.41), encoded by WP_036153411.1.
- CDP-1,2-dioctadecanoylglycerol + Glycerol 3-phosphate → CMP + H+ + Phosphatidylglycerophosphate (dioctadecanoyl, n-C18:0) in the cytosol. Phosphatidylglycerol synthase (n-C18:0) (EC 2.7.8.5), no gene assigned.
- CDP-1,2-dioctadecanoylglycerol + L-Serine → CMP + H+ + Phosphatidylserine (dioctadecanoyl, n-C18:0) in the cytosol. Phosphatidylserine syntase (n-C18:0) (EC 2.7.8.8), encoded by WP_036153047.1.
- H+ + Phosphatidylserine (dioctadecanoyl, n-C18:0) → CO2 + Phosphatidylethanolamine (dioctadecanoyl, n-C18:0) in the cytosol. Phosphatidylserine decarboxylase (n-C18:0) (EC 4.1.1.65), encoded by WP_036156016.1.
- Glycerol 3-phosphate + Cis-octadec-11-enoyl-[acyl-carrier protein] (n-C18:1) → 1-octadec-11-enoyl-sn-glycerol 3-phosphate + Acyl carrier protein in the cytosol. Glycerol-3-phosphate acyltransferase (C18:1) (EC 2.3.1.15), no gene assigned.
- 1-octadec-11-enoyl-sn-glycerol 3-phosphate + Cis-octadec-11-enoyl-[acyl-carrier protein] (n-C18:1) → Acyl carrier protein + 1,2-dioctadec-11-enoyl-sn-glycerol 3-phosphate in the cytosol. 1-octadec-7-enoyl-sn-glycerol 3-phosphate O-acyltransferase (n-C18:1) (EC 2.3.1.51), encoded by WP_036151053.1 or WP_051941732.1.
- CTP + H+ + 1,2-dioctadec-11-enoyl-sn-glycerol 3-phosphate → CDP-1,2-dioctadec-11-enoylglycerol + Diphosphate in the cytosol. CDP-diacylglycerol synthetase (n-C18:1) (EC 2.7.7.41), encoded by WP_036153411.1.
- CDP-1,2-dioctadec-11-enoylglycerol + Glycerol 3-phosphate → CMP + H+ + Phosphatidylglycerophosphate (dioctadec-11-enoyl, n-C18:1) in the cytosol. Phosphatidylglycerol synthase (n-C18:1) (EC 2.7.8.5), no gene assigned.
- CDP-1,2-dioctadec-11-enoylglycerol + L-Serine → CMP + H+ + Phosphatidylserine (dioctadec-11-enoyl, n-C18:1) in the cytosol. Phosphatidylserine syntase (n-C18:1) (EC 2.7.8.8), encoded by WP_036153047.1.
- H+ + Phosphatidylserine (dioctadec-11-enoyl, n-C18:1) → CO2 + Phosphatidylethanolamine (dioctadec-11-enoyl, n-C18:1) in the cytosol. Phosphatidylserine decarboxylase (n-C18:1) (EC 4.1.1.65), encoded by WP_036156016.1.
- Glycerol 3-phosphate + NAD+ ⇌ Dihydroxyacetone phosphate + H+ + NADH in the cytosol. Glycerol-3-phosphate dehydrogenase (NAD) (EC 1.1.1.94), encoded by WP_036152302.1 or WP_036157330.1.
- Glycerol 3-phosphate + Menaquinone 7 → Dihydroxyacetone phosphate + Menaquinol 7 in the cytosol. Glycerol 3 phosphate dehydrogenase  menaquinone 7, encoded by WP_036157331.1.
- Glycerophosphoglycerol + H2O → Glycerol + Glycerol 3-phosphate + H+ in the cytosol. Glycerophosphodiester phosphodiesterase (Glycerophosphoglycerol) (EC 3.1.4.46), encoded by WP_084684728.1.
- H2O + Phosphatidylglycerophosphate (didodecanoyl, n-C12:0) → Phosphatidylglycerol (didodecanoyl, n-C12:0) + Phosphate in the periplasm. Phosphatidylglycerol phosphate phosphatase (periplasm, n-C14:0) (EC 3.1.3.27), no gene assigned.
- H2O + Phosphatidylglycerol (didodecanoyl, n-C12:0) → 2-Acyl-sn-glycero-3-phosphoglycerol (n-C12:0) + Dodecanoate (n-C12:0) + H+ in the periplasm. Phospholipase A1 (phosphatidylglycerol, n-C12:0) (periplasm), encoded by WP_084684633.1.
- H2O + Phosphatidylglycerol (didodecanoyl, n-C12:0) → 1-Acyl-sn-glycero-3-phosphoglycerol (n-C12:0) + Dodecanoate (n-C12:0) + H+ in the periplasm. Phospholipase A2 (phosphatidylglycerol, n-C12:0) (periplasm), encoded by WP_084684633.1.
- 1-Acyl-sn-glycero-3-phosphoglycerol (n-C12:0) + H2O → Dodecanoate (n-C12:0) + Glycerophosphoglycerol + H+ in the periplasm. Lysophospholipase L1 (2-acylglycerophosphoglycerol, n-C12:0) (periplasm), encoded by WP_051941734.1.
- Glycerophosphoglycerol + H2O → Glycerol + Glycerol 3-phosphate + H+ in the periplasm. Glycerophosphodiester phosphodiesterase (Glycerophosphoglycerol) (EC 3.1.4.46), no gene assigned.
- H2O + Phosphatidylglycerophosphate (ditetradecanoyl, n-C14:0) → Phosphatidylglycerol (ditetradecanoyl, n-C14:0) + Phosphate in the periplasm. Phosphatidylglycerol phosphate phosphatase (periplasm, n-C14:0), no gene assigned.
- H2O + Phosphatidylglycerol (ditetradecanoyl, n-C14:0) → 2-Acyl-sn-glycero-3-phosphoglycerol (n-C14:0) + H+ + Tetradecanoate (n-C14:0) in the periplasm. Phospholipase A1 (phosphatidylglycerol, n-C14:0) (periplasm), encoded by WP_084684633.1.
- H2O + Phosphatidylglycerol (ditetradecanoyl, n-C14:0) → 1-Acyl-sn-glycero-3-phosphoglycerol (n-C14:0) + H+ + Tetradecanoate (n-C14:0) in the periplasm. Phospholipase A2 (phosphatidylglycerol, n-C14:0) (periplasm), encoded by WP_084684633.1.
- 1-Acyl-sn-glycero-3-phosphoglycerol (n-C14:0) + H2O → Glycerophosphoglycerol + H+ + Tetradecanoate (n-C14:0) in the periplasm. Lysophospholipase L1 (2-acylglycerophosphoglycerol, n-C14:0) (periplasm), encoded by WP_051941734.1.
- H2O + Phosphatidylglycerophosphate (ditetradec-7-enoyl, n-C14:1) → Phosphatidylglycerol (ditetradec-7-enoyl, n-C14:1) + Phosphate in the periplasm. Phosphatidylglycerol phosphate phosphatase (periplasm, n-C14:1), no gene assigned.
- H2O + Phosphatidylglycerol (ditetradec-7-enoyl, n-C14:1) → 2-Acyl-sn-glycero-3-phosphoglycerol (n-C14:1) + H+ + Tetradecenoate (n-C14:1) in the periplasm. Phospholipase A1 (phosphatidylglycerol, n-C14:1) (periplasm), encoded by WP_084684633.1.
- H2O + Phosphatidylglycerol (ditetradec-7-enoyl, n-C14:1) → 1-Acyl-sn-glycero-3-phosphoglycerol (n-C14:1) + H+ + Tetradecenoate (n-C14:1) in the periplasm. Phospholipase A2 (phosphatidylglycerol, n-C14:1) (periplasm), encoded by WP_084684633.1.
- 1-Acyl-sn-glycero-3-phosphoglycerol (n-C14:1) + H2O → Glycerophosphoglycerol + H+ + Tetradecenoate (n-C14:1) in the periplasm. Lysophospholipase L1 (2-acylglycerophosphoglycerol, n-C14:1) (periplasm), encoded by WP_051941734.1.
- H2O + Phosphatidylglycerophosphate (dihexadec-9-enoyl, n-C16:1) → Phosphatidylglycerol (dihexadec-9-enoyl, n-C16:1) + Phosphate in the periplasm. Phosphatidylglycerol phosphate phosphatase (periplasm, n-C16:1) (EC 3.1.3.27), no gene assigned.
- H2O + Phosphatidylglycerol (dihexadec-9-enoyl, n-C16:1) → 2-Acyl-sn-glycero-3-phosphoglycerol (n-C16:1) + H+ + Hexadecenoate (n-C16:1) in the periplasm. Phospholipase A1 (phosphatidylglycerol, n-C16:1) (periplasm), encoded by WP_084684633.1.
- H2O + Phosphatidylglycerol (dihexadec-9-enoyl, n-C16:1) → 1-Acyl-sn-glycero-3-phosphoglycerol (n-C16:1) + H+ + Hexadecenoate (n-C16:1) in the periplasm. Phospholipase A2 (phosphatidylglycerol, n-C16:1) (periplasm), encoded by WP_084684633.1.
- 1-Acyl-sn-glycero-3-phosphoglycerol (n-C16:1) + H2O → Glycerophosphoglycerol + H+ + Hexadecenoate (n-C16:1) in the periplasm. Lysophospholipase L1 (2-acylglycerophosphoglycerol, n-C16:1) (periplasm), encoded by WP_051941734.1.
- H2O + Phosphatidylglycerophosphate (dioctadecanoyl, n-C18:0) → Phosphatidylglycerol (dioctadecanoyl, n-C18:0) + Phosphate in the periplasm. Phosphatidylglycerol phosphate phosphatase (periplasm, n-C18:0) (EC 3.1.3.27), no gene assigned.
- H2O + Phosphatidylglycerol (dioctadecanoyl, n-C18:0) → 2-Acyl-sn-glycero-3-phosphoglycerol (n-C18:0) + H+ + Octadecanoate (n-C18:0) in the periplasm. Phospholipase A1 (phosphatidylglycerol, n-C18:0) (periplasm), encoded by WP_084684633.1.
- H2O + Phosphatidylglycerol (dioctadecanoyl, n-C18:0) → 1-Acyl-sn-glycero-3-phosphoglycerol (n-C18:0) + H+ + Octadecanoate (n-C18:0) in the periplasm. Phospholipase A2 (phosphatidylglycerol, n-C18:0) (periplasm), encoded by WP_084684633.1.
- 1-Acyl-sn-glycero-3-phosphoglycerol (n-C18:0) + H2O → Glycerophosphoglycerol + H+ + Octadecanoate (n-C18:0) in the periplasm. Lysophospholipase L1 (2-acylglycerophosphoglycerol, n-C18:0) (periplasm), encoded by WP_051941734.1.
- H2O + Phosphatidylglycerophosphate (dioctadec-11-enoyl, n-C18:1) → Phosphatidylglycerol (dioctadec-11-enoyl, n-C18:1) + Phosphate in the periplasm. Phosphatidylglycerol phosphate phosphatase (periplasm, n-C18:1) (EC 3.1.3.27), no gene assigned.
- H2O + Phosphatidylglycerol (dioctadec-11-enoyl, n-C18:1) → 2-Acyl-sn-glycero-3-phosphoglycerol (n-C18:1) + H+ + Octadecenoate (n-C18:1) in the periplasm. Phospholipase A1 (phosphatidylglycerol, n-C18:1) (periplasm), encoded by WP_084684633.1.
- H2O + Phosphatidylglycerol (dioctadec-11-enoyl, n-C18:1) → 1-Acyl-sn-glycero-3-phosphoglycerol (n-C18:1) + H+ + Octadecenoate (n-C18:1) in the periplasm. Phospholipase A2 (phosphatidylglycerol, n-C18:1) (periplasm), encoded by WP_084684633.1.
- 1-Acyl-sn-glycero-3-phosphoglycerol (n-C18:1) + H2O → Glycerophosphoglycerol + H+ + Octadecenoate (n-C18:1) in the periplasm. Lysophospholipase L1 (2-acylglycerophosphoglycerol, n-C18:1) (periplasm), encoded by WP_051941734.1.
- H2O + 1,2-didodecanoyl-sn-glycerol 3-phosphate → 1-dodecanoyl-sn-glycerol 3-phosphate + Dodecanoate (n-C12:0) + H+ in the periplasm. Phospholipase A2 (phosphatidate, n-C12:0) (periplasm) (EC 3.1.1.4), encoded by WP_084684633.1.
- 1-dodecanoyl-sn-glycerol 3-phosphate + H2O → Dodecanoate (n-C12:0) + Glycerol 3-phosphate + H+ in the periplasm. Lysophospholipase L1 (2-acylglycerophosphotidate, n-C12:0) (periplasm) (EC 3.1.1.5), encoded by WP_051941734.1.
- H2O + 1,2-ditetradecanoyl-sn-glycerol 3-phosphate → 1-tetradecanoyl-sn-glycerol 3-phosphate + H+ + Tetradecanoate (n-C14:0) in the periplasm. Phospholipase A2 (phosphatidate, n-C14:0) (periplasm) (EC 3.1.1.4), encoded by WP_084684633.1.
- 1-tetradecanoyl-sn-glycerol 3-phosphate + H2O → Glycerol 3-phosphate + H+ + Tetradecanoate (n-C14:0) in the periplasm. Lysophospholipase L1 (2-acylglycerophosphotidate, n-C14:0) (periplasm) (EC 3.1.1.5), encoded by WP_051941734.1.
- H2O + 1,2-ditetradec-7-enoyl-sn-glycerol 3-phosphate → 1-tetradec-7-enoyl-sn-glycerol 3-phosphate + H+ + Tetradecenoate (n-C14:1) in the periplasm. Phospholipase A2 (phosphatidate, n-C14:1) (periplasm) (EC 3.1.1.4), encoded by WP_084684633.1.
- 1-tetradec-7-enoyl-sn-glycerol 3-phosphate + H2O → Glycerol 3-phosphate + H+ + Tetradecenoate (n-C14:1) in the periplasm. Lysophospholipase L1 (2-acylglycerophosphotidate, n-C14:1) (periplasm) (EC 3.1.1.5), encoded by WP_051941734.1.
- H2O + 1,2-dihexadecanoyl-sn-glycerol 3-phosphate → 1-hexadecanoyl-sn-glycerol 3-phosphate + H+ + Hexadecanoate (n-C16:0) in the periplasm. Phospholipase A2 (phosphatidate, n-C16:0) (periplasm) (EC 3.1.1.4), encoded by WP_084684633.1.
- 1-hexadecanoyl-sn-glycerol 3-phosphate + H2O → Glycerol 3-phosphate + H+ + Hexadecanoate (n-C16:0) in the periplasm. Lysophospholipase L1 (2-acylglycerophosphotidate, n-C16:0) (periplasm) (EC 3.1.1.5), encoded by WP_051941734.1.
- H2O + 1,2-dihexadec-9-enoyl-sn-glycerol 3-phosphate → 1-hexadec-9-enoyl-sn-glycerol 3-phosphate + H+ + Hexadecenoate (n-C16:1) in the periplasm. Phospholipase A2 (phosphatidate, n-C16:1) (periplasm), encoded by WP_084684633.1.
- 1-hexadec-9-enoyl-sn-glycerol 3-phosphate + H2O → Glycerol 3-phosphate + H+ + Hexadecenoate (n-C16:1) in the periplasm. Lysophospholipase L1 (2-acylglycerophosphotidate, n-C16:1) (periplasm), encoded by WP_051941734.1.
- H2O + 1,2-dioctadecanoyl-sn-glycerol 3-phosphate → 1-octadecanoyl-sn-glycerol 3-phosphate + H+ + Octadecanoate (n-C18:0) in the periplasm. Phospholipase A2 (phosphatidate, n-C18:0) (periplasm) (EC 3.1.1.4), encoded by WP_084684633.1.
- 1-octadecanoyl-sn-glycerol 3-phosphate + H2O → Glycerol 3-phosphate + H+ + Octadecanoate (n-C18:0) in the periplasm. Lysophospholipase L1 (2-acylglycerophosphotidate, n-C18:0) (periplasm) (EC 3.1.1.5), encoded by WP_051941734.1.
- H2O + 1,2-dioctadec-11-enoyl-sn-glycerol 3-phosphate → 1-octadec-11-enoyl-sn-glycerol 3-phosphate + H+ + Octadecenoate (n-C18:1) in the periplasm. Phospholipase A2 (phosphatidate, n-C18:1) (periplasm), encoded by WP_084684633.1.
- 1-octadec-11-enoyl-sn-glycerol 3-phosphate + H2O → Glycerol 3-phosphate + H+ + Octadecenoate (n-C18:1) in the periplasm. Lysophospholipase L1 (2-acylglycerophosphotidate, n-C18:1) (periplasm), encoded by WP_051941734.1.
- H2O + Phosphatidylethanolamine (didodecanoyl, n-C12:0) → 1-Acyl-sn-glycero-3-phosphoethanolamine (n-C12:0) + Dodecanoate (n-C12:0) + H+ in the periplasm. Phospholipase A2 (phosphatidylethanolamine, n-C12:0) (periplasm), encoded by WP_084684633.1.
- 1-Acyl-sn-glycero-3-phosphoethanolamine (n-C12:0) + H2O → Dodecanoate (n-C12:0) + Sn-Glycero-3-phosphoethanolamine + H+ in the periplasm. Lysophospholipase L1 (2-acylglycerophosphoethanolamine, n-C12:0) (periplasm), encoded by WP_051941734.1.
- H2O + Phosphatidylethanolamine (ditetradecanoyl, n-C14:0) → 1-Acyl-sn-glycero-3-phosphoethanolamine (n-C14:0) + H+ + Tetradecanoate (n-C14:0) in the periplasm. Phospholipase A2 (phosphatidylethanolamine, n-C14:0) (periplasm), encoded by WP_084684633.1.
- 1-Acyl-sn-glycero-3-phosphoethanolamine (n-C14:0) + H2O → Sn-Glycero-3-phosphoethanolamine + H+ + Tetradecanoate (n-C14:0) in the periplasm. Lysophospholipase L1 (2-acylglycerophosphoethanolamine, n-C14:0) (periplasm), encoded by WP_051941734.1.
- H2O + Phosphatidylethanolamine (ditetradec-7-enoyl, n-C14:1) → 1-Acyl-sn-glycero-3-phosphoethanolamine (n-C14:1) + H+ + Tetradecenoate (n-C14:1) in the periplasm. Phospholipase A2 (phosphatidylethanolamine, n-C14:1) (periplasm), encoded by WP_084684633.1.
- 1-Acyl-sn-glycero-3-phosphoethanolamine (n-C14:1) + H2O → Sn-Glycero-3-phosphoethanolamine + H+ + Tetradecenoate (n-C14:1) in the periplasm. Lysophospholipase L1 (2-acylglycerophosphoethanolamine, n-C14:1) (periplasm), encoded by WP_051941734.1.
- H2O + Phosphatidylethanolamine (dihexadecanoyl, n-C16:0) → 1-Acyl-sn-glycero-3-phosphoethanolamine (n-C16:0) + H+ + Hexadecanoate (n-C16:0) in the periplasm. Phospholipase A2 (phosphatidylethanolamine, n-C16:0) (periplasm), encoded by WP_084684633.1.
- 1-Acyl-sn-glycero-3-phosphoethanolamine (n-C16:0) + H2O → Sn-Glycero-3-phosphoethanolamine + H+ + Hexadecanoate (n-C16:0) in the periplasm. Lysophospholipase L1 (2-acylglycerophosphoethanolamine, n-C16:0) (periplasm), encoded by WP_051941734.1.
- H2O + Phosphatidylethanolamine (dihexadec-9enoyl, n-C16:1) → 1-Acyl-sn-glycero-3-phosphoethanolamine (n-C16:1) + H+ + Hexadecenoate (n-C16:1) in the periplasm. Phospholipase A2 (phosphatidylethanolamine, n-C16:1) (periplasm), encoded by WP_084684633.1.
- 1-Acyl-sn-glycero-3-phosphoethanolamine (n-C16:1) + H2O → Sn-Glycero-3-phosphoethanolamine + H+ + Hexadecenoate (n-C16:1) in the periplasm. Lysophospholipase L1 (2-acylglycerophosphoethanolamine, n-C16:1) (periplasm), encoded by WP_051941734.1.
- H2O + Phosphatidylethanolamine (dioctadecanoyl, n-C18:0) → 1-Acyl-sn-glycero-3-phosphoethanolamine (n-C18:0) + H+ + Octadecanoate (n-C18:0) in the periplasm. Phospholipase A2 (phosphatidylethanolamine, n-C18:0) (periplasm), encoded by WP_084684633.1.
- 1-Acyl-sn-glycero-3-phosphoethanolamine (n-C18:0) + H2O → Sn-Glycero-3-phosphoethanolamine + H+ + Octadecanoate (n-C18:0) in the periplasm. Lysophospholipase L1 (2-acylglycerophosphoethanolamine, n-C18:0) (periplasm), encoded by WP_051941734.1.
- H2O + Phosphatidylethanolamine (dioctadec-11-enoyl, n-C18:1) → 1-Acyl-sn-glycero-3-phosphoethanolamine (n-C18:1) + H+ + Octadecenoate (n-C18:1) in the periplasm. Phospholipase A2 (phosphatidylethanolamine, n-C18:1) (periplasm), encoded by WP_084684633.1.
- 1-Acyl-sn-glycero-3-phosphoethanolamine (n-C18:1) + H2O → Sn-Glycero-3-phosphoethanolamine + H+ + Octadecenoate (n-C18:1) in the periplasm. Lysophospholipase L1 (2-acylglycerophosphoethanolamine, n-C18:1) (periplasm), encoded by WP_051941734.1.
- H2O + Phosphatidylglycerol (dihexadecanoyl, n-C16:0) → 1-Acyl-sn-glycero-3-phosphoglycerol (n-C16:0) + H+ + Hexadecanoate (n-C16:0) in the periplasm. Phospholipase A2 (phosphatidylglycerol, n-C16:0) (periplasm), encoded by WP_084684633.1.
- 1-Acyl-sn-glycero-3-phosphoglycerol (n-C16:0) + H2O → Glycerophosphoglycerol + H+ + Hexadecanoate (n-C16:0) in the periplasm. Lysophospholipase L1 (2-acylglycerophosphoglycerol, n-C16:0) (periplasm), encoded by WP_051941734.1.